Auxin signalling

Organism: Pinus taeda
Source: Plant Reactome R-PTA-5608118; GO: auxin-activated signaling pathway (GO:0009734)

Inferred computationally, by protein orthology, from the curated rice pathway; names of forms and residue numbers follow that pathway's proteins.

Part of: Hormone signaling, transport, and metabolism; Regulation of seed size

Steps (the source gives no order; links and order are inferred where one step's product is used by another):

Step 1. IAA efflux into nucleus
Reaction: PIN/IAA [cytosol] → IAA [nucleoplasm]
Where:
  PIN/IAA = complex of Homologues of PIN 1 (LOC_OS02G50960), IAA
  Homologues of PIN 1 (LOC_OS02G50960) = any of PITA_000012975-RA, PITA_000024726-RA, PITA_000013100-RA, PITA_000046447-RA, PITA_000003882-RA
  IAA = indole-3-acetic acid
Next: step 2

Step 2. TIRI-IAA-AUX/IAA interaction (Auxin binds TIR1 and Aux/IAA)
Reaction: IAA + AUX/IAA protein + TIR1/AFB like → TIR1-IAA-AUX/IAA complex
Compartment: nucleoplasm
Where:
  AUX/IAA protein = any of Homologues of IAA/AUX (LOC_Os06g22870), Homologues of OsIAA10 - Auxin-responsive Aux/IAA gene family member (LOC_OS02G57250), PITA_000081379-RA, PITA_000018409-RA, Homologues of OsIAA18 - Auxin-responsive Aux/IAA gene family member (LOC_OS05G44810), Homologues of OsIAA19 - Auxin-responsive Aux/IAA gene family member (LOC_OS05G48590), PITA_000004156-RA
  Homologues of IAA/AUX (LOC_Os06g22870) = any of PITA_000013281-RA, PITA_000013282-RA, PITA_000016970-RA, PITA_000016972-RA
  Homologues of OsIAA10 - Auxin-responsive Aux/IAA gene family member (LOC_OS02G57250) = any of PITA_000033331-RA, PITA_000075724-RA, PITA_000023688-RA, PITA_000065619-RA, PITA_000043034-RA, PITA_000096274-RA
  Homologues of OsIAA18 - Auxin-responsive Aux/IAA gene family member (LOC_OS05G44810) = any of PITA_000020741-RA, PITA_000037345-RA
  Homologues of OsIAA19 - Auxin-responsive Aux/IAA gene family member (LOC_OS05G48590) = any of PITA_000013281-RA, PITA_000013282-RA, PITA_000016970-RA, PITA_000016972-RA
  TIR1/AFB like = any of Homologues of AFB like (LOC_Os03g08850), Homologues of TIR1
  Homologues of AFB like (LOC_Os03g08850) = any of PITA_000051834-RA, PITA_000055063-RA
  Homologues of TIR1 = any of PITA_000024873-RA, PITA_000033319-RA, PITA_000005637-RA, PITA_000015991-RA
  TIR1-IAA-AUX/IAA complex = complex of AUX/IAA protein, TIR1/AFB like, IAA
Next: step 3

Step 3. Ubiquitination and degradation of AUX/IAA
Inputs: TIR1-IAA-AUX/IAA complex
Compartment: nucleoplasm

Step 4. ARF inactivation by AUX/IAA
Reaction: ARF + AUX/IAA protein → AUX/IAA-ARF complex
Compartment: nucleoplasm
Where:
  ARF = any of Homologues of ARF (LOC_Os11g32110), PITA_000044653-RA, Homologues of ARF (LOC_Os06g47150), PITA_000002681-RA, Homologues of ARF (LOC_Os06g09660), Homologues of ARF15, Homologues of auxin response factor (LOC_OS01G70270)
  Homologues of ARF (LOC_Os11g32110) = any of PITA_000029231-RA, PITA_000003490-RA, PITA_000003491-RA
  Homologues of ARF (LOC_Os06g47150) = any of PITA_000031545-RA, PITA_000038323-RA
  Homologues of ARF (LOC_Os06g09660) = any of PITA_000033561-RA, PITA_000000601-RA, PITA_000061614-RA, PITA_000000599-RA
  Homologues of ARF15 = any of PITA_000012344-RA, PITA_000038221-RA
  Homologues of auxin response factor (LOC_OS01G70270) = any of PITA_000029231-RA, PITA_000003490-RA, PITA_000003491-RA
  AUX/IAA-ARF complex = complex of ARF, AUX/IAA protein

Step 5. ROP activation
Reaction: ROP-GDP (LOC_Os02g02840-GDP) → ROP-GTP (LOC_Os02g02840-GTP)
Compartment: cytosol
Positive regulators: Homologues of SPK1 like (LOC_Os03g21080)
Where:
  ROP-GDP (LOC_Os02g02840-GDP) = complex of Homologues of ROP 6 like (LOC_Os02g02840), GDP
  Homologues of ROP 6 like (LOC_Os02g02840) = any of PITA_000086385-RA, PITA_000023110-RA, PITA_000039402-RA
  ROP-GTP (LOC_Os02g02840-GTP) = complex of Homologues of ROP 6 like (LOC_Os02g02840), GTP
  Homologues of SPK1 like (LOC_Os03g21080) = any of PITA_000015972-RA, PITA_000015971-RA

Step 6. Clathrin-mediated endocytosis of PIN protein
Reaction: Homologues of PIN 1 (LOC_OS02G50960) [plasma membrane] → Homologues of PIN 1 (LOC_OS02G50960) [endosome]

Members (44): PITA_000000599-RA, PITA_000000601-RA, PITA_000002681-RA, PITA_000003490-RA, PITA_000003491-RA, PITA_000003882-RA, PITA_000004156-RA, PITA_000005637-RA, PITA_000012344-RA, PITA_000012975-RA, PITA_000013100-RA, PITA_000013281-RA, PITA_000013282-RA, PITA_000015971-RA, PITA_000015972-RA, PITA_000015991-RA, PITA_000016970-RA, PITA_000016972-RA, PITA_000018409-RA, PITA_000020741-RA, PITA_000023110-RA, PITA_000023688-RA, PITA_000024726-RA, PITA_000024873-RA, PITA_000029231-RA, PITA_000031545-RA, PITA_000033319-RA, PITA_000033331-RA, PITA_000033561-RA, PITA_000037345-RA, PITA_000038221-RA, PITA_000038323-RA, PITA_000039402-RA, PITA_000043034-RA, PITA_000044653-RA, PITA_000046447-RA, PITA_000051834-RA, PITA_000055063-RA, PITA_000061614-RA, PITA_000065619-RA, PITA_000075724-RA, PITA_000081379-RA, PITA_000086385-RA, PITA_000096274-RA